A KEGG organism pathway
Organism: Bibersteinia trehalosi USDA-ARS-USMARC-189 (Prokaryotes > Bacteria > other Gammaproteobacteria > Bibersteinia)
Projected from a reference pathway through KEGG orthologs, so not all of it need apply to this organism.

Reactions:
* Phenylpyruvate <=> L-Phenylalanine. L-Phenylalanine + 2-Oxoglutarate <=> Phenylpyruvate + L-Glutamate (R00694, EC 2.6.1.1, 2.6.1.9). Catalysed by aspartate aminotransferase: F543_10920; histidinol-phosphate aminotransferase: F543_12340, F543_18810.
* L-Phenylalanine => 2-Phenylacetamide. L-Phenylalanine + Oxygen <=> 2-Phenylacetamide + CO2 (R00698, EC 1.11.1.21). Catalysed by catalase-peroxidase: F543_4500.

This pathway is Phenylalanine metabolism - Bibersteinia trehalosi USDA-ARS-USMARC-189.
KEGG pathway btrh00360
Class: Metabolism > Amino acid metabolism
